Nucleotide Salvage Pathway in Mycobacterium mageritense DSM 44476 CIP 104973
Subsystem of EMBL GEMs Mycobacterium mageritense DSM 44476 CIP 104973, a genome-scale metabolic model of Mycobacterium mageritense DSM 44476 CIP 104973. It holds 94 reactions and 69 genes.
The model file names no subsystems; reactions are grouped by the subsystem or pathway that their identifiers have in BiGG, VMH, KEGG or MetaCyc, so a group may be only a fragment of its pathway.

1. Adenosine deaminase, EC 3.5.4.4
   Adenosine + H+ + H2O -> Inosine + Ammonium  (cytosol)
   Genes: WP_036434274.1

2. Inosine hydrolase, EC 3.2.2.8
   H2O + Inosine -> Hypoxanthine + D-Ribose  (cytosol)
   Genes: WP_036428871.1

3. Hypoxanthine dehydrogenase, EC 1.17.1.4
   H2O + Hypoxanthine + NAD+ -> H+ + NADH + Xanthine  (cytosol)
   Genes: WP_036433508.1 or WP_036436639.1 or WP_081812866.1

4. Purine-nucleoside phosphorylase (Xanthosine), EC 2.4.2.1
   Phosphate + Xanthosine <-> Alpha-D-Ribose 1-phosphate + Xanthine  (cytosol)
   Genes: WP_036428686.1

5. Purine-nucleoside phosphorylase (Adenosine), EC 2.4.2.1
   Adenosine + Phosphate <-> Adenine + Alpha-D-Ribose 1-phosphate  (cytosol)
   Genes: WP_036428686.1

6. Adenine deaminase, EC 3.5.4.2
   Adenine + H+ + H2O -> Hypoxanthine + Ammonium  (cytosol)
   Genes: WP_036429665.1

7. Hypoxanthine phosphoribosyltransferase (Hypoxanthine), EC 2.4.2.8
   Hypoxanthine + 5-Phospho-alpha-D-ribose 1-diphosphate -> IMP + Diphosphate  (cytosol)
   Genes: WP_081812508.1

8. Purine-nucleoside phosphorylase (Inosine), EC 2.4.2.15
   Inosine + Phosphate <-> Hypoxanthine + Alpha-D-Ribose 1-phosphate  (cytosol)
   Genes: WP_036428686.1

9. Purine-nucleoside phosphorylase (Deoxyinosine), EC 2.4.2.4
   Deoxyinosine + Phosphate <-> 2-Deoxy-D-ribose 1-phosphate + Hypoxanthine  (cytosol)
   Genes: WP_036428686.1

10. Deoxyuridine phosphorylase, EC 2.4.2.4
   Deoxyuridine + Phosphate <-> 2-Deoxy-D-ribose 1-phosphate + Uracil  (cytosol)

11. Purine-nucleoside phosphorylase (Deoxyadenosine), EC 2.4.2.1
   Deoxyadenosine + Phosphate <-> 2-Deoxy-D-ribose 1-phosphate + Adenine  (cytosol)
   Genes: WP_036428686.1

12. Purine-nucleoside phosphorylase (Deoxyguanosine), EC 2.4.2.4
   Deoxyguanosine + Phosphate <-> 2-Deoxy-D-ribose 1-phosphate + Guanine  (cytosol)
   Genes: WP_036428686.1

13. Thymidine phosphorylase, EC 2.4.2.4
   Phosphate + Thymidine <-> 2-Deoxy-D-ribose 1-phosphate + Thymine  (cytosol)
   Genes: WP_081812391.1

14. Guanine deaminase, EC 3.5.4.3
   Guanine + H+ + H2O -> Ammonium + Xanthine  (cytosol)
   Genes: WP_036433821.1 or WP_036439998.1

15. Xanthine dehydrogenase, EC 1.17.1.4
   H2O + NAD+ + Xanthine -> H+ + NADH + Urate  (cytosol)
   Genes: WP_036431518.1 or WP_036433508.1 or WP_036436639.1 or WP_081812866.1

16. Purine-nucleoside phosphorylase (Guanosine), EC 2.4.2.15
   Guanosine + Phosphate <-> Guanine + Alpha-D-Ribose 1-phosphate  (cytosol)
   Genes: WP_036428686.1

17. Adenine phosphoribosyltransferase, EC 2.4.2.8
   Adenine + 5-Phospho-alpha-D-ribose 1-diphosphate -> AMP + Diphosphate  (cytosol)
   Genes: WP_051579240.1

18. Pyrimidine oxygenase
   H+ + NADH + O2 + Uracil -> NAD+ + Ureidoacrylate peracid  (cytosol)

19. Peroxyureidoacrylate hydrolase, EC 3.5.1.110
   H2O + Ureidoacrylate peracid -> Carbamate + H+ + Peroxyaminoacrylate  (cytosol)
   Genes: WP_036431553.1

20. Carbamate deaminase, EC 4.2.1.104
   Carbamate + 2 H+ -> CO2 + Ammonium  (cytosol)
   Genes: none (spontaneous)

21. Peroxyaminoacrylate reductase
   NADH + Peroxyaminoacrylate -> 3-Aminoacrylate + H2O + NAD+  (cytosol)
   Genes: WP_036438428.1 or WP_036439417.1

22. 3-aminoacrylate hydrolase, EC 3.5.1.-
   3-Aminoacrylate + H+ + H2O -> Malonate semialdehyde + Ammonium  (cytosol)
   Genes: WP_036432275.1 or WP_036437051.1

23. Uracil phosphoribosyltransferase, EC 2.4.2.9
   5-Phospho-alpha-D-ribose 1-diphosphate + Uracil -> Diphosphate + UMP  (cytosol)
   Genes: WP_036428695.1 or WP_036440204.1 or WP_036441412.1

24. 5'-nucleotidase (UMP), EC 3.1.3.5
   H2O + UMP -> Phosphate + Uridine  (cytosol)
   Genes: WP_036431484.1

25. Uridine kinase  ATPUridine, EC 2.7.1.48
   ATP + Uridine -> ADP + H+ + UMP  (cytosol)
   Genes: WP_081812462.1

26. UMP kinase, EC 2.7.4.4
   ATP + UMP <-> ADP + UDP  (cytosol)
   Genes: WP_036436800.1 or WP_036439533.1

27. Uridine kinase (GTP:Uridine), EC 2.7.1.48
   GTP + Uridine -> GDP + H+ + UMP  (cytosol)
   Genes: WP_081812462.1

28. Adenylate kinase, EC 2.7.4.3
   AMP + ATP <-> 2 ADP  (cytosol)
   Genes: WP_036429039.1

29. Adentylate kinase (GTP), EC 2.7.4.4
   AMP + GTP <-> ADP + GDP  (cytosol)
   Genes: WP_036429039.1

30. Adenylate cyclase, EC 4.6.1.1
   ATP -> CAMP + Diphosphate  (cytosol)
   Genes: WP_036434134.1 or WP_036436021.1 or WP_036437465.1 or WP_036439421.1 or WP_036439988.1 or WP_036442319.1

31. 3',5'-cyclic-nucleotide phosphodiesterase, EC 3.1.4.53
   CAMP + H2O -> AMP + H+  (cytosol)

32. Adenosine kinase, EC 2.7.1.74
   Adenosine + ATP -> ADP + AMP + H+  (cytosol)
   Genes: WP_036439032.1

33. Ap4A synthetase, EC 2.7.7
   2 ATP + H+ -> P1,P4-Bis(5'-adenosyl) tetraphosphate + Diphosphate  (cytosol)
   Genes: WP_036432064.1 or WP_036439397.1

34. Ap4A hydrolase, EC 3.6.1.41
   P1,P4-Bis(5'-adenosyl) tetraphosphate + H2O -> 2 ADP + 2 H+  (cytosol)
   Genes: WP_036428382.1 or WP_036441094.1

35. ATP amine hydrolysis (spontaneous), EC 3.5.4.18
   ATP + H+ + H2O -> ITP + Ammonium  (cytosol)
   Genes: none (spontaneous)

36. Adentylate kinase (ITP)
   AMP + ITP <-> ADP + IDP  (cytosol)
   Genes: WP_036429039.1

37. Nucleoside-triphosphatase (ITP), EC 3.6.1.5
   H2O + ITP -> H+ + IDP + Phosphate  (cytosol)
   Genes: WP_036434215.1

38. Nucleoside triphosphate pyrophosphorylase (itp), EC 3.6.1.8
   H2O + ITP -> H+ + IMP + Diphosphate  (cytosol)
   Genes: WP_036436066.1

39. Cytosine deaminase, EC 3.5.4.1
   Cytosine + H+ + H2O -> Ammonium + Uracil  (cytosol)
   Genes: WP_036427796.1 or WP_036431505.1 or WP_036442507.1

40. Cytidine deaminase, EC 3.5.4.5
   Cytidine + H+ + H2O -> Ammonium + Uridine  (cytosol)
   Genes: WP_036434277.1

41. ATP:cytidine 5'-phosphotransferase, EC 2.7.1.48
   ATP + Cytidine -> ADP + CMP + H+  (cytosol)
   Genes: WP_081812462.1

42. Cytidine kinase (GTP), EC 2.7.1.48
   Cytidine + GTP -> CMP + GDP + H+  (cytosol)
   Genes: WP_081812462.1

43. Cytidylate kinase (CMP), EC 2.7.4.25
   ATP + CMP <-> ADP + CDP  (cytosol)
   Genes: WP_036439533.1

44. Nucleoside-diphosphate kinase (ATP:CDP), EC 2.7.4.6
   ATP + CDP <-> ADP + CTP  (cytosol)
   Genes: WP_036442624.1

45. Nucleoside-triphosphatase (CTP), EC 3.6.1.5
   CTP + H2O -> CDP + H+ + Phosphate  (cytosol)
   Genes: WP_036434215.1

46. Ribonucleoside-diphosphate reductase (CDP), EC 1.17.4.1
   CDP + Reduced thioredoxin -> DCDP + H2O + Oxidized thioredoxin  (cytosol)
   Genes: WP_036430557.1 or WP_036441631.1 or (WP_036436383.1 and WP_073906865.1)

47. Cytidylate kinase (dCMP), EC 2.7.4.25
   ATP + DCMP <-> ADP + DCDP  (cytosol)
   Genes: WP_036439533.1

48. Nucleoside-diphosphate kinase (ATP:dCDP), EC 2.7.4.6
   ATP + DCDP <-> ADP + DCTP  (cytosol)
   Genes: WP_036442624.1

49. DCTP deaminase, EC 3.5.4.13
   DCTP + H+ + H2O -> DUTP + Ammonium  (cytosol)
   Genes: WP_036433415.1

50. DUTP diphosphatase, EC 3.6.1.23
   DUTP + H2O -> DUMP + H+ + Diphosphate  (cytosol)
   Genes: WP_036437242.1

51. 5'-nucleotidase (dUMP), EC 3.1.3.89
   DUMP + H2O -> Deoxyuridine + Phosphate  (cytosol)
   Genes: WP_036431484.1

52. Thymidylate synthase, EC 2.1.1.45
   DUMP + 5,10-Methylenetetrahydrofolate -> 7,8-Dihydrofolate + DTMP  (cytosol)
   Genes: WP_036437040.1 or WP_036437068.1 or WP_051578545.1

53. DTMP kinase, EC 2.7.4.9
   ATP + DTMP <-> ADP + DTDP  (cytosol)
   Genes: WP_036428431.1

54. Nucleoside-diphosphate kinase (ATP:dTDP), EC 2.7.4.6
   ATP + DTDP <-> ADP + DTTP  (cytosol)
   Genes: WP_036442624.1

55. Nucleoside triphosphate pyrophosphorylase (dttp), EC 3.6.1.19
   DTTP + H2O -> DTMP + H+ + Diphosphate  (cytosol)
   Genes: WP_036438086.1

56. Nucleoside-diphosphate kinase (ATP:dUDP), EC 2.7.4.6
   ATP + DUDP <-> ADP + DUTP  (cytosol)
   Genes: WP_036442624.1

57. Nucleoside triphosphate pyrophosphorylase (dctp), EC 3.6.1.65
   DCTP + H2O -> DCMP + H+ + Diphosphate  (cytosol)
   Genes: WP_036436521.1 or WP_036437688.1 or WP_036438086.1

58. Nucleoside triphosphate pyrophosphorylase (ctp), EC 3.6.1.8
   CTP + H2O -> CMP + H+ + Diphosphate  (cytosol)
   Genes: WP_036436521.1 or WP_036437688.1 or WP_036438086.1

59. Ribonucleoside triphosphate reductase  CTP, EC 1.17.4.2
   CTP + Reduced thioredoxin -> DCTP + H2O + Oxidized thioredoxin  (cytosol)
   Genes: WP_036441631.1

60. Diguanylate cyclase
   2 GTP -> 2 Diphosphate + Cyclic diguanosine monophosphate  (cytosol)
   Genes: WP_018601429.1 or WP_036427910.1 or WP_036429469.1 or WP_036432514.1 or WP_036434066.1 or WP_036439109.1

61. GTP diphosphohydrolase, EC 3.6.1.5
   GTP + 2 H2O -> GMP + 2 H+ + 2 Phosphate  (cytosol)
   Genes: WP_036441170.1

62. Guanylate kinase (GMP:ATP), EC 2.7.4.8
   ATP + GMP <-> ADP + GDP  (cytosol)
   Genes: WP_036441441.1

63. GTP amine hydrolysis (spontaneous)
   GTP + H+ + H2O -> Ammonium + XTP  (cytosol)
   Genes: none (spontaneous)

64. Nucleoside triphosphate pyrophosphorylase (xtp), EC 3.6.1.66
   H2O + XTP -> H+ + Diphosphate + Xanthosine 5'-phosphate  (cytosol)
   Genes: WP_036436066.1

65. 5'-nucleotidase (XMP), EC 3.1.3.5
   H2O + Xanthosine 5'-phosphate -> Phosphate + Xanthosine  (cytosol)

66. Guanylate cyclase, EC 4.6.1.2
   GTP -> 3',5'-Cyclic GMP + Diphosphate  (cytosol)
   Genes: WP_036434134.1 or WP_036439988.1

67. 3',5'-cyclic-nucleotide phosphodiesterase, EC 3.1.4.35
   3',5'-Cyclic GMP + H2O -> GMP + H+  (cytosol)

68. Linear diguanylate phosphodiesterase
   H2O + 5-Phosphoguanylyl(3->5)guanosine -> 2 GMP + H+  (cytosol)

69. Nucleoside-diphosphate kinase (ATP:GDP), EC 2.7.4.6
   ATP + GDP <-> ADP + GTP  (cytosol)
   Genes: WP_036442624.1

70. Nucleoside-diphosphate kinase (ATP:UDP), EC 2.7.4.6
   ATP + UDP <-> ADP + UTP  (cytosol)
   Genes: WP_036442624.1

71. Nucleoside triphosphate pyrophosphorylase (utp), EC 3.6.1.8
   H2O + UTP -> H+ + Diphosphate + UMP  (cytosol)
   Genes: WP_036438086.1

72. Ribonucleoside triphosphate reductase  UTP, EC 1.17.4.2
   Reduced thioredoxin + UTP -> DUTP + H2O + Oxidized thioredoxin  (cytosol)
   Genes: WP_036441631.1

73. Ribonucleoside-triphosphate reductase (UTP) (flavodoxin)
   UTP + Flavodoxin (reduced) - obsolete -> DUTP + H2O + Flavodoxin (oxidized) - obsolete  (cytosol)

74. Nicotinate-nucleotide adenylyltransferase, EC 2.7.7.18
   ATP + H+ + Nicotinate D-ribonucleotide <-> Deamino-NAD+ + Diphosphate  (cytosol)
   Genes: WP_073909014.1

75. Nucleoside-triphosphatase (GTP), EC 3.6.5.6
   GTP + H2O -> GDP + H+ + Phosphate  (cytosol)
   Genes: WP_036434215.1

76. Nucleoside triphosphate pyrophosphorylase (gtp), EC 3.6.1.8
   GTP + H2O -> GMP + H+ + Diphosphate  (cytosol)
   Genes: WP_036438086.1 or WP_036442854.1

77. Nucleoside triphosphate pyrophosphorylase (atp), EC 3.6.1.8
   ATP + H2O -> AMP + H+ + Diphosphate  (cytosol)
   Genes: WP_036438086.1

78. Nucleoside triphosphate tripolyhydrolase
   GTP + H2O -> Guanosine + Inorganic triphosphate  (cytosol)
   Genes: WP_036442881.1

79. Ribonucleoside-diphosphate reductase (ADP), EC 1.17.4.1
   ADP + Reduced thioredoxin -> DADP + H2O + Oxidized thioredoxin  (cytosol)
   Genes: WP_036430557.1 or WP_036441631.1

80. Deoxyadenylate kinase, EC 2.7.4.3
   ATP + DAMP <-> ADP + DADP  (cytosol)
   Genes: WP_036430565.1

81. Nucleoside-diphosphate kinase (ATP:dADP), EC 2.7.4.6
   ATP + DADP <-> ADP + DATP  (cytosol)
   Genes: WP_036442624.1

82. DATP amine hydrolysis (spontaneous)
   DATP + H+ + H2O -> DITP + Ammonium  (cytosol)
   Genes: none (spontaneous)

83. Nucleoside triphosphate pyrophosphorylase (ditp), EC 3.6.1.66
   DITP + H2O -> DIMP + H+ + Diphosphate  (cytosol)
   Genes: WP_036436066.1

84. 5'-nucleotidase (dIMP)
   DIMP + H2O -> Deoxyinosine + Phosphate  (cytosol)

85. Nucleoside triphosphate pyrophosphorylase (datp), EC 3.6.1.19
   DATP + H2O -> DAMP + H+ + Diphosphate  (cytosol)
   Genes: WP_036438086.1

86. Ribonucleoside-diphosphate reductase (GDP), EC 1.17.4.1
   GDP + Reduced thioredoxin -> DGDP + H2O + Oxidized thioredoxin  (cytosol)
   Genes: WP_036430557.1 or WP_036441631.1 or (WP_036436383.1 and WP_073906865.1)

87. Deoxyguanylate kinase (dGMP:ATP), EC 2.7.4.8
   ATP + DGMP <-> ADP + DGDP  (cytosol)
   Genes: WP_036441441.1

88. Nucleoside-diphosphate kinase (ATP:dGDP), EC 2.7.4.6
   ATP + DGDP <-> ADP + DGTP  (cytosol)
   Genes: WP_036442624.1

89. Nucleoside triphosphate pyrophosphorylase (dgtp), EC 3.6.1.19
   DGTP + H2O -> DGMP + H+ + Diphosphate  (cytosol)
   Genes: WP_036438086.1 or WP_036442854.1

90. Nucleoside triphosphate tripolyhydrolase, EC 3.1.5.1
   DGTP + H2O -> Deoxyguanosine + Inorganic triphosphate  (cytosol)
   Genes: WP_036442881.1

91. Ribonucleoside-diphosphate reductase (UDP), EC 1.17.4.1
   Reduced thioredoxin + UDP -> DUDP + H2O + Oxidized thioredoxin  (cytosol)
   Genes: WP_036430557.1 or WP_036441631.1

92. Ribonucleoside triphosphate reductase  ATP, EC 1.17.4.2
   ATP + Reduced thioredoxin -> DATP + H2O + Oxidized thioredoxin  (cytosol)
   Genes: WP_036441631.1

93. Ribonucleoside triphosphate reductase  GTP, EC 1.17.4.2
   GTP + Reduced thioredoxin -> DGTP + H2O + Oxidized thioredoxin  (cytosol)
   Genes: WP_036441631.1

94. Thymidine kinase (ATP:thymidine), EC 2.7.1.21
   ATP + Thymidine -> ADP + DTMP + H+  (cytosol)